Organism: Glycine soja
Source: PlantRegMap
Method: promoter scan with the factor's binding motif, no further support

Genes with the motif in their promoter (832):
glysoja_000084 glysoja_000150 glysoja_000197 glysoja_000201 glysoja_000248 glysoja_000252 glysoja_000351 glysoja_000365 glysoja_000371 glysoja_000447 glysoja_000631 glysoja_000842 glysoja_001001 glysoja_001135 glysoja_001342 glysoja_001361 glysoja_001414 glysoja_001422 glysoja_001459 glysoja_001626 glysoja_001644 glysoja_001701 glysoja_001836 glysoja_001880 glysoja_002025
glysoja_002034 glysoja_002154 glysoja_002181 glysoja_002264 glysoja_002292 glysoja_002366 glysoja_002392 glysoja_002421 glysoja_002430 glysoja_002488 glysoja_002509 glysoja_002552 glysoja_002680 glysoja_002729 glysoja_002730 glysoja_002753 glysoja_002761 glysoja_002769 glysoja_002781 glysoja_002922 glysoja_002989 glysoja_003041 glysoja_003072 glysoja_003187 glysoja_003214
glysoja_003223 glysoja_003251 glysoja_003295 glysoja_003319 glysoja_003338 glysoja_003446 glysoja_003473 glysoja_003511 glysoja_003608 glysoja_003732 glysoja_003754 glysoja_003767 glysoja_003807 glysoja_003988 glysoja_004082 glysoja_004083 glysoja_004149 glysoja_004197 glysoja_004218 glysoja_004426 glysoja_004465 glysoja_004534 glysoja_004600 glysoja_004601 glysoja_004786
glysoja_004950 glysoja_004990 glysoja_005020 glysoja_005026 glysoja_005044 glysoja_005058 glysoja_005105 glysoja_005212 glysoja_005221 glysoja_005247 glysoja_005459 glysoja_005541 glysoja_005752 glysoja_005767 glysoja_005895 glysoja_005999 glysoja_006097 glysoja_006112 glysoja_006161 glysoja_006346 glysoja_006439 glysoja_006498 glysoja_006499 glysoja_006640 glysoja_006655
glysoja_006660 glysoja_006790 glysoja_006834 glysoja_006859 glysoja_006884 glysoja_006899 glysoja_006929 glysoja_006938 glysoja_006967 glysoja_007042 glysoja_007098 glysoja_007146 glysoja_007177 glysoja_007262 glysoja_007267 glysoja_007424 glysoja_007476 glysoja_007701 glysoja_007711 glysoja_007721 glysoja_007812 glysoja_007895 glysoja_007911 glysoja_007927 glysoja_007934
glysoja_007935 glysoja_007937 glysoja_007964 glysoja_008172 glysoja_008351 glysoja_008366 glysoja_008384 glysoja_008437 glysoja_008675 glysoja_008689 glysoja_008743 glysoja_008912 glysoja_008954 glysoja_008959 glysoja_008962 glysoja_008963 glysoja_009031 glysoja_009034 glysoja_009198 glysoja_009396 glysoja_009414 glysoja_009532 glysoja_009554 glysoja_009561 glysoja_009579
glysoja_009589 glysoja_009617 glysoja_009684 glysoja_009758 glysoja_009796 glysoja_009851 glysoja_009862 glysoja_009873 glysoja_009879 glysoja_010101 glysoja_010108 glysoja_010165 glysoja_010181 glysoja_010206 glysoja_010313 glysoja_010557 glysoja_010582 glysoja_010663 glysoja_010691 glysoja_010882 glysoja_010898 glysoja_011029 glysoja_011069 glysoja_011322 glysoja_011339
glysoja_011399 glysoja_011431 glysoja_011476 glysoja_011642 glysoja_011722 glysoja_011742 glysoja_011891 glysoja_011987 glysoja_012078 glysoja_012098 glysoja_012135 glysoja_012249 glysoja_012257 glysoja_012273 glysoja_012304 glysoja_012316 glysoja_012407 glysoja_012506 glysoja_012639 glysoja_012691 glysoja_012767 glysoja_012816 glysoja_012845 glysoja_012907 glysoja_013045
glysoja_013070 glysoja_013203 glysoja_013398 glysoja_013459 glysoja_013519 glysoja_013539 glysoja_013645 glysoja_013664 glysoja_013671 glysoja_013683 glysoja_013712 glysoja_013723 glysoja_013889 glysoja_013999 glysoja_014022 glysoja_014042 glysoja_014082 glysoja_014101 glysoja_014141 glysoja_014244 glysoja_014327 glysoja_014372 glysoja_014443 glysoja_014467 glysoja_014477
glysoja_014576 glysoja_014602 glysoja_014751 glysoja_014757 glysoja_014789 glysoja_014826 glysoja_014930 glysoja_014977 glysoja_015051 glysoja_015075 glysoja_015167 glysoja_015314 glysoja_015326 glysoja_015334 glysoja_015336 glysoja_015355 glysoja_015415 glysoja_015727 glysoja_015745 glysoja_015750 glysoja_015801 glysoja_015959 glysoja_016037 glysoja_016058 glysoja_016071
glysoja_016128 glysoja_016289 glysoja_016390 glysoja_016471 glysoja_016541 glysoja_016569 glysoja_016624 glysoja_016654 glysoja_016712 glysoja_016799 glysoja_016812 glysoja_016863 glysoja_016946 glysoja_016948 glysoja_016968 glysoja_016969 glysoja_017072 glysoja_017116 glysoja_017347 glysoja_017413 glysoja_017603 glysoja_017665 glysoja_017678 glysoja_017715 glysoja_017762
glysoja_017870 glysoja_017895 glysoja_017910 glysoja_018010 glysoja_018036 glysoja_018037 glysoja_018122 glysoja_018389 glysoja_018476 glysoja_018511 glysoja_018530 glysoja_018560 glysoja_018598 glysoja_018751 glysoja_018790 glysoja_018848 glysoja_018895 glysoja_018915 glysoja_018965 glysoja_019008 glysoja_019067 glysoja_019113 glysoja_019233 glysoja_019515 glysoja_019646
glysoja_019749 glysoja_019796 glysoja_019945 glysoja_019959 glysoja_020046 glysoja_020143 glysoja_020381 glysoja_020390 glysoja_020490 glysoja_020598 glysoja_020743 glysoja_020834 glysoja_020856 glysoja_020885 glysoja_020917 glysoja_021022 glysoja_021239 glysoja_021270 glysoja_021349 glysoja_021368 glysoja_021372 glysoja_021380 glysoja_021472 glysoja_021504 glysoja_021559
glysoja_021572 glysoja_021575 glysoja_021591 glysoja_021875 glysoja_021879 glysoja_022051 glysoja_022067 glysoja_022107 glysoja_022114 glysoja_022198 glysoja_022212 glysoja_022214 glysoja_022232 glysoja_022273 glysoja_022302 glysoja_022356 glysoja_022377 glysoja_022408 glysoja_022423 glysoja_022445 glysoja_022533 glysoja_022535 glysoja_022567 glysoja_022568 glysoja_022697
glysoja_022775 glysoja_022864 glysoja_022988 glysoja_022992 glysoja_023005 glysoja_023131 glysoja_023352 glysoja_023374 glysoja_023412 glysoja_023557 glysoja_023565 glysoja_023580 glysoja_023635 glysoja_023758 glysoja_023792 glysoja_023815 glysoja_023816 glysoja_023926 glysoja_023951 glysoja_023956 glysoja_024026 glysoja_024074 glysoja_024139 glysoja_024158 glysoja_024159
glysoja_024178 glysoja_024213 glysoja_024235 glysoja_024324 glysoja_024346 glysoja_024770 glysoja_024839 glysoja_024888 glysoja_024961 glysoja_024997 glysoja_025023 glysoja_025053 glysoja_025101 glysoja_025250 glysoja_025309 glysoja_025353 glysoja_025402 glysoja_025438 glysoja_025443 glysoja_025502 glysoja_025504 glysoja_025518 glysoja_025519 glysoja_025547 glysoja_025596
glysoja_025632 glysoja_025636 glysoja_025669 glysoja_025713 glysoja_025756 glysoja_025760 glysoja_025844 glysoja_026012 glysoja_026038 glysoja_026080 glysoja_026111 glysoja_026135 glysoja_026168 glysoja_026269 glysoja_026336 glysoja_026348 glysoja_026364 glysoja_026481 glysoja_026553 glysoja_026594 glysoja_026641 glysoja_026642 glysoja_026676 glysoja_026680 glysoja_026800
glysoja_027016 glysoja_027194 glysoja_027280 glysoja_027309 glysoja_027326 glysoja_027370 glysoja_027422 glysoja_027430 glysoja_027456 glysoja_027674 glysoja_027727 glysoja_027794 glysoja_027966 glysoja_028022 glysoja_028248 glysoja_028298 glysoja_028316 glysoja_028335 glysoja_028397 glysoja_028413 glysoja_028467 glysoja_028525 glysoja_028529 glysoja_028536 glysoja_028557
glysoja_028602 glysoja_028654 glysoja_028790 glysoja_028909 glysoja_028956 glysoja_029013 glysoja_029085 glysoja_029310 glysoja_029346 glysoja_029351 glysoja_029410 glysoja_029436 glysoja_029450 glysoja_029648 glysoja_029661 glysoja_029707 glysoja_029710 glysoja_029770 glysoja_029874 glysoja_029881 glysoja_030023 glysoja_030025 glysoja_030076 glysoja_030146 glysoja_030149
glysoja_030158 glysoja_030190 glysoja_030217 glysoja_030299 glysoja_030332 glysoja_030437 glysoja_030454 glysoja_030629 glysoja_030652 glysoja_030722 glysoja_030825 glysoja_030833 glysoja_030958 glysoja_030963 glysoja_031187 glysoja_031195 glysoja_031343 glysoja_031363 glysoja_031444 glysoja_031449 glysoja_031490 glysoja_031498 glysoja_031764 glysoja_031839 glysoja_031863
glysoja_031873 glysoja_031876 glysoja_031909 glysoja_031917 glysoja_032050 glysoja_032342 glysoja_032451 glysoja_032488 glysoja_032641 glysoja_032674 glysoja_032681 glysoja_032732 glysoja_032758 glysoja_032770 glysoja_032818 glysoja_032836 glysoja_032839 glysoja_032867 glysoja_032890 glysoja_032922 glysoja_032975 glysoja_032980 glysoja_033007 glysoja_033206 glysoja_033265
glysoja_033285 glysoja_033328 glysoja_033356 glysoja_033368 glysoja_033383 glysoja_033396 glysoja_033452 glysoja_033462 glysoja_033478 glysoja_033532 glysoja_033685 glysoja_033740 glysoja_033776 glysoja_034009 glysoja_034113 glysoja_034121 glysoja_034207 glysoja_034221 glysoja_034273 glysoja_034407 glysoja_034549 glysoja_034595 glysoja_034653 glysoja_034658 glysoja_034767
glysoja_034799 glysoja_034887 glysoja_034946 glysoja_034962 glysoja_035123 glysoja_035201 glysoja_035219 glysoja_035229 glysoja_035258 glysoja_035292 glysoja_035306 glysoja_035343 glysoja_035410 glysoja_035445 glysoja_035569 glysoja_035582 glysoja_035585 glysoja_035586 glysoja_035674 glysoja_035785 glysoja_035802 glysoja_035841 glysoja_035883 glysoja_035888 glysoja_035958
glysoja_036056 glysoja_036097 glysoja_036128 glysoja_036140 glysoja_036141 glysoja_036188 glysoja_036212 glysoja_036308 glysoja_036631 glysoja_036688 glysoja_036698 glysoja_036715 glysoja_036744 glysoja_036759 glysoja_036863 glysoja_036897 glysoja_036935 glysoja_036961 glysoja_037001 glysoja_037055 glysoja_037215 glysoja_037347 glysoja_037364 glysoja_037457 glysoja_037470
glysoja_037477 glysoja_037478 glysoja_037497 glysoja_037703 glysoja_037712 glysoja_037767 glysoja_037800 glysoja_037810 glysoja_037822 glysoja_037895 glysoja_037902 glysoja_037905 glysoja_037967 glysoja_038049 glysoja_038055 glysoja_038125 glysoja_038169 glysoja_038185 glysoja_038216 glysoja_038246 glysoja_038275 glysoja_038276 glysoja_038290 glysoja_038427 glysoja_038428
glysoja_038472 glysoja_038491 glysoja_038568 glysoja_038613 glysoja_038668 glysoja_038712 glysoja_038903 glysoja_039034 glysoja_039143 glysoja_039162 glysoja_039467 glysoja_039478 glysoja_039493 glysoja_039501 glysoja_039535 glysoja_039647 glysoja_039704 glysoja_039843 glysoja_039844 glysoja_039875 glysoja_039956 glysoja_039993 glysoja_040162 glysoja_040166 glysoja_040210
glysoja_040225 glysoja_040235 glysoja_040332 glysoja_040409 glysoja_040415 glysoja_040490 glysoja_040495 glysoja_040678 glysoja_040855 glysoja_041124 glysoja_041132 glysoja_041191 glysoja_041214 glysoja_041222 glysoja_041249 glysoja_041354 glysoja_041396 glysoja_041490 glysoja_041497 glysoja_041606 glysoja_041665 glysoja_041690 glysoja_041708 glysoja_041714 glysoja_041745
glysoja_041794 glysoja_041932 glysoja_041964 glysoja_041988 glysoja_041996 glysoja_042136 glysoja_042139 glysoja_042229 glysoja_042245 glysoja_042275 glysoja_042281 glysoja_042296 glysoja_042323 glysoja_042333 glysoja_042353 glysoja_042486 glysoja_042522 glysoja_042548 glysoja_042591 glysoja_042784 glysoja_042794 glysoja_042918 glysoja_042969 glysoja_043000 glysoja_043009
glysoja_043060 glysoja_043064 glysoja_043067 glysoja_043086 glysoja_043150 glysoja_043151 glysoja_043184 glysoja_043237 glysoja_043362 glysoja_043401 glysoja_043424 glysoja_043431 glysoja_043482 glysoja_043522 glysoja_043697 glysoja_043752 glysoja_043754 glysoja_043882 glysoja_043896 glysoja_043961 glysoja_043971 glysoja_044004 glysoja_044155 glysoja_044226 glysoja_044373
glysoja_044438 glysoja_044525 glysoja_044543 glysoja_044617 glysoja_044810 glysoja_044827 glysoja_044897 glysoja_044928 glysoja_044993 glysoja_045003 glysoja_045035 glysoja_045072 glysoja_045143 glysoja_045243 glysoja_045379 glysoja_045407 glysoja_045446 glysoja_045500 glysoja_045587 glysoja_045600 glysoja_045628 glysoja_045661 glysoja_045665 glysoja_045683 glysoja_045706
glysoja_045754 glysoja_045766 glysoja_045793 glysoja_045882 glysoja_045897 glysoja_045929 glysoja_045935 glysoja_045975 glysoja_045977 glysoja_046053 glysoja_046054 glysoja_046106 glysoja_046107 glysoja_046108 glysoja_046215 glysoja_046231 glysoja_046244 glysoja_046276 glysoja_046379 glysoja_046398 glysoja_046419 glysoja_046455 glysoja_046494 glysoja_046612 glysoja_046629
glysoja_046703 glysoja_046704 glysoja_046735 glysoja_046772 glysoja_046773 glysoja_046812 glysoja_046841 glysoja_046902 glysoja_047013 glysoja_047054 glysoja_047079 glysoja_047100 glysoja_047182 glysoja_047367 glysoja_047456 glysoja_047465 glysoja_047594 glysoja_047675 glysoja_047729 glysoja_047874 glysoja_047933 glysoja_047968 glysoja_048093 glysoja_048094 glysoja_048210
glysoja_048340 glysoja_048425 glysoja_048477 glysoja_048499 glysoja_048561 glysoja_048651 glysoja_048741 glysoja_048751 glysoja_048803 glysoja_048903 glysoja_048932 glysoja_048989 glysoja_049017 glysoja_049100 glysoja_049137 glysoja_049204 glysoja_049254 glysoja_049261 glysoja_049285 glysoja_049297 glysoja_049302 glysoja_049419 glysoja_049422 glysoja_049590 glysoja_049764
glysoja_049798 glysoja_049826 glysoja_049900 glysoja_050026 glysoja_050088 glysoja_050176 glysoja_050359

Regulon: glysoja_038266 targets
